Undibacterium piscinae S11R28
=============================

Carbohydrate-active enzymes of this genome, by CAZy family (locus or protein name [GenBank protein]).
Taxonomy ID: 2495591
Lineage: cellular organisms; Bacteria; Pseudomonadati; Pseudomonadota; Betaproteobacteria; Burkholderiales; Oxalobacteraceae; Neoundibacterium
Glycoside Hydrolases (GH) in 16 proteins; GlycosylTransferases (GT) in 29 proteins; Polysaccharide Lyases (PL) in 2 proteins; Carbohydrate Esterases (CE) in 3 proteins; Carbohydrate-Binding Modules (CBM) in 4 proteins

GH1
  EJG51_007925 [QJQ05787.1]
GH3
  EJG51_017865 [QJQ07835.1]
GH9
  EJG51_013685 [QJQ06719.1]
GH13
  EJG51_007190 [QJQ05667.1]
  EJG51_007205 [QJQ05669.1]
GH18
  EJG51_016095 [QJQ07102.1]
GH23
  EJG51_015630 [QJQ07028.1]
  EJG51_002590 [QJQ04924.1]
  EJG51_015475 [QJQ07782.1]
GH23+CBM50+CBM50
  EJG51_007255 [QJQ05679.1]
GH46
  EJG51_013730 [QJQ07754.1]
GH73
  EJG51_001520 (FlgJ) [QJQ04749.1]
GH102
  EJG51_014970 [QJQ06926.1]
GH103
  EJG51_009075 (MltB) [QJQ05977.1]
GHnc
  EJG51_000675 (MltG) [QJQ07539.1]
GT1
  EJG51_012665 [QJQ06550.1]
GT2
  EJG51_000630 [QJQ04599.1]
  EJG51_001545 [QJQ04754.1]
  EJG51_001955 [QJQ07558.1]
  EJG51_010205 [QJQ06167.1]
  EJG51_006230 [QJQ05513.1]
  EJG51_011810 [QJQ06421.1]
GT4
  EJG51_010250 [QJQ06174.1]
  EJG51_012415 [QJQ06517.1]
  EJG51_012425 [QJQ06519.1]
  EJG51_011130 [QJQ06316.1]
  EJG51_006010 [QJQ05477.1]
  EJG51_006205 (fragment) [QJQ05509.1]
  EJG51_010240 [QJQ07688.1]
  EJG51_006220 [QJQ05511.1]
GT4+GT4
  EJG51_010190 (fragment) [QJQ06164.1]
GT9
  EJG51_016675 (WaaC) [QJQ07183.1]
GT19
  EJG51_000810 (LpxB) [QJQ07540.1]
GT30
  EJG51_016660 [QJQ07181.1]
GT51
  EJG51_004935 (PbpC) [QJQ05300.1]
  EJG51_008735 [QJQ05918.1]
  EJG51_008760 [QJQ05921.1]
GT83
  EJG51_000640 [QJQ04601.1]
GT104
  EJG51_016830 (EarP) [QJQ07207.1]
GT119
  EJG51_010055 (RodA) [QJQ06140.1]
  EJG51_015270 (FtsW) [QJQ06966.1]
GT121
  EJG51_006235 [QJQ05514.1]
GTnc
  EJG51_010135 [QJQ06155.1]
  EJG51_012475 [QJQ07722.1]
PL12
  EJG51_006200 [QJQ05508.1]
PL15
  EJG51_006210 [QJQ05510.1]
CE4
  EJG51_010765 (PuuE) [QJQ06254.1]
CE9
  EJG51_017840 (NagA) [QJQ07365.1]
CE11
  EJG51_015310 [QJQ06973.1]
CBM32
  EJG51_013170 [QJQ06637.1]
CBM48+GH13
  EJG51_007185 [QJQ07638.1]
CBM50
  EJG51_000505 [QJQ04576.1]